Organism: Austwickia chelonae LK16-18, genome GCF_003391095.1 (Actinomycetota); 7 of 16 orthologous groups of one pathway present.

- RpoA, DNA-directed RNA polymerase, alpha subunit/40 kD subunit (COG0202): DX923_RS09635 (WP_116114454.1, 338 aa)
- RpoB, DNA-directed RNA polymerase, beta subunit/140 kD subunit (COG0085): DX923_RS09815 (WP_116116268.1, 1161 aa)
- RpoC, DNA-directed RNA polymerase, beta' subunit/160 kD subunit (COG0086): DX923_RS09810 (WP_116114489.1, 1296 aa)
- RpoD, DNA-directed RNA polymerase, sigma subunit (sigma70/sigma32) (COG0568): DX923_RS05930 (WP_240322771.1, 524 aa)
- RpoE, DNA-directed RNA polymerase specialized sigma subunit, sigma24 family (COG1595): DX923_RS02900 (WP_162872737.1, 193 aa), DX923_RS03190 (WP_116112643.1, 166 aa), DX923_RS08810 (WP_240322573.1, 253 aa), DX923_RS09215 (WP_116114315.1, 202 aa), DX923_RS12550 (WP_116115400.1, 193 aa), DX923_RS14620 (WP_116115829.1, 189 aa), DX923_RS15895 (WP_116116047.1, 190 aa)
- RpoZ, DNA-directed RNA polymerase, subunit K/omega (COG1758): DX923_RS05435 (WP_006502431.1, 87 aa)
- FliA, DNA-directed RNA polymerase specialized sigma subunit (COG1191): DX923_RS02260 (WP_240322705.1, 279 aa), DX923_RS11780 (WP_205413033.1, 302 aa), DX923_RS11790 (WP_205413034.1, 296 aa)
Not found in this genome: RpoE (COG3343), RpoEps (COG5503), RpoF (COG1460), RpoN (COG1508), RPB5 (COG2012), RPB7 (COG1095), RPB9 (COG1594), RPB11 (COG1761), RPC10 (COG1996)

Pathway or system: RNA polymerase.
